Transport, extracellular in Mycoplasma testudinis ATCC 43263
Subsystem of EMBL GEMs Mycoplasma testudinis ATCC 43263, a genome-scale metabolic model of Mycoplasma testudinis ATCC 43263. It holds 23 reactions and 4 genes.
The model file names no subsystems; reactions are grouped by the subsystem or pathway that their identifiers have in BiGG, VMH, KEGG or MetaCyc, so a group may be only a fragment of its pathway.

reaction | equation | compartment | EC | gene rule | PMID
ACALDt: Acetaldehyde reversible transport | Acetaldehyde [extracellular space] <=> Acetaldehyde [cytosol] | several | - | none (spontaneous) | -
ACt2r: Acetate reversible transport via proton symport | Acetate [extracellular space] + H+ [extracellular space] <=> Acetate [cytosol] + H+ [cytosol] | several | - | - | -
AKGt2r: 2 oxoglutarate reversible transport via symport | 2-Oxoglutarate [extracellular space] + H+ [extracellular space] <=> 2-Oxoglutarate [cytosol] + H+ [cytosol] | several | - | - | -
BUTt2r: Butyrate transport via proton symport, reversible | Butyrate (n-C4:0) [extracellular space] + H+ [extracellular space] <=> Butyrate (n-C4:0) [cytosol] + H+ [cytosol] | several | - | - | -
CHLt2: Choline transport via proton symport | Choline [extracellular space] + H+ [extracellular space] <=> Choline [cytosol] + H+ [cytosol] | several | - | - | -
CO2t: CO2 transporter via diffusion | CO2 [extracellular space] <=> CO2 [cytosol] | several | - | none (spontaneous) | -
DRIBabc: Deoxyribose transport via ABC system | ATP [cytosol] + H2O [cytosol] + Deoxyribose [extracellular space] => ADP [cytosol] + H+ [cytosol] + Phosphate [cytosol] + Deoxyribose [cytosol] | several | - | - | -
GSNt2: Guanosine transport in via proton symport | Guanosine [extracellular space] + H+ [extracellular space] => Guanosine [cytosol] + H+ [cytosol] | several | - | - | -
GUAt2r: Guanine reversible transport via proton symport | Guanine [extracellular space] + H+ [extracellular space] => Guanine [cytosol] + H+ [cytosol] | several | - | WP_027119398.1 | -
H2Ot: H2O transport via diffusion | H2O [extracellular space] <=> H2O [cytosol] | several | - | none (spontaneous) | -
H2St | Hydrogen sulfide [extracellular space] <=> Hydrogen sulfide [cytosol] | several | - | none (spontaneous) | -
HXANt2r: Hypoxanthine reversible transport via proton symport | H+ [extracellular space] + Hypoxanthine [extracellular space] => H+ [cytosol] + Hypoxanthine [cytosol] | several | - | WP_027119398.1 | -
Kt2r: Potassium reversible transport  via proton symport | H+ [extracellular space] + Potassium [extracellular space] => H+ [cytosol] + Potassium [cytosol] | several | - | WP_027119663.1 and WP_052663437.1 | -
L_LACt2r: L lactate reversible transport via proton symport | H+ [extracellular space] + L-Lactate [extracellular space] <=> H+ [cytosol] + L-Lactate [cytosol] | several | - | - | -
LYSt2r: L lysine reversible transport via proton symport | H+ [extracellular space] + L-Lysine [extracellular space] => H+ [cytosol] + L-Lysine [cytosol] | several | - | - | -
METt2r: L methionine reversible transport via proton symport | H+ [extracellular space] + L-Methionine [extracellular space] <=> H+ [cytosol] + L-Methionine [cytosol] | several | - | - | -
NH4t: Ammonia reversible transport | Ammonium [extracellular space] <=> Ammonium [cytosol] | several | - | none (spontaneous) | -
NMNt7: NMN transport via NMN glycohydrolase | H2O [cytosol] + NMN [extracellular space] => H+ [cytosol] + Nicotinamide [cytosol] + Alpha-D-Ribose 5-phosphate [cytosol] | several | 3.2.2.14 | - | -
O2t: O2 transport  diffusion | O2 [extracellular space] <=> O2 [cytosol] | several | - | none (spontaneous) | -
PNTOt2: Pantothenate reversible transport via proton symport | H+ [extracellular space] + (R)-Pantothenate [extracellular space] <=> H+ [cytosol] + (R)-Pantothenate [cytosol] | several | - | - | -
PTRCORNt7: Putrescine/ornithine antiporter | Ornithine [cytosol] + Putrescine [extracellular space] <=> Putrescine [cytosol] + Ornithine [extracellular space] | several | - | WP_027120012.1 | -
PYDXNtr: Pyridoxine transport via diffusion | Pyridoxine [extracellular space] <=> Pyridoxine [cytosol] | several | - | - | -
THMt2: Thiamine transport in via proton symport | H+ [extracellular space] + Thiamin [extracellular space] => H+ [cytosol] + Thiamin [cytosol] | several | - | - | -

Genes: WP_027119398.1, WP_027119663.1, WP_052663437.1, WP_027120012.1